Novobiocin biosynthesis - Bifidobacterium dentium Bd1
KEGG pathway bde00401
Organism: Bifidobacterium dentium Bd1 (Prokaryotes > Bacteria > Actinomycetota > Bifidobacterium)
Genes are placed on KEGG's reference pathway by orthology. The organism may not use every step.
Class: Metabolism > Biosynthesis of other secondary metabolites

Reactions:
L-Tyrosine <=> 3-(4-Hydroxyphenyl)pyruvate. L-Tyrosine + 2-Oxoglutarate <=> 3-(4-Hydroxyphenyl)pyruvate + L-Glutamate (R00734, EC 2.6.1.1, 2.6.1.9). Catalysed by aspartate aminotransferase: aspC (BDP_0349); histidinol-phosphate aminotransferase: hisC (BDP_1582); aspartate aminotransferase: BDP_0294.
Prephenate => 3-(4-Hydroxyphenyl)pyruvate. Prephenate + NAD+ <=> 3-(4-Hydroxyphenyl)pyruvate + CO2 + NADH + H+ (R01728, EC 1.3.1.12). Catalysed by prephenate dehydrogenase: tyrA2 (BDP_1498).
